7,8-dihydroneopterin triphosphate biosynthesis in Romboutsia hominis

Class: Cofactor biosynthesis. Proteins placed by automatic annotation (unreviewed entries).

Sub-pathway: 7,8-dihydroneopterin triphosphate from GTP
Step 1 of 1: GTP cyclohydrolase I (EC 3.5.4.16). Genes: folE (FRIFI_1923, A0A2P2BT08)
  GTP + H2O = 7,8-dihydroneopterin 3'-triphosphate + formate + H(+) [RHEA:17473]
